Regulon: Pavir.7NG380200 targets
Species: Panicum virgatum
Database: PlantRegMap
Method: promoter motif matches that lie in conserved elements or pass the FunTFBS conservation filter

Targets with a functional binding site (FunTFBS) (45):
Pavir.1KG387400, Pavir.1NG032200, Pavir.1NG043300, Pavir.2KG065100, Pavir.2KG131600, Pavir.2KG196700, Pavir.2NG019000, Pavir.2NG043500, Pavir.2NG258100, Pavir.3KG070700, Pavir.3KG278400, Pavir.3KG319300, Pavir.3KG337700, Pavir.3KG444800, Pavir.3KG528200, Pavir.3NG056500, Pavir.4KG327800, Pavir.4NG089700, Pavir.4NG212500, Pavir.4NG240500, Pavir.4NG241100, Pavir.5KG116000, Pavir.5KG210700, Pavir.5KG598600, Pavir.5KG777300,
Pavir.5NG008700, Pavir.5NG032800, Pavir.5NG124700, Pavir.5NG621500, Pavir.6KG045700, Pavir.6KG062800, Pavir.6KG185700, Pavir.7KG024800, Pavir.7KG201900, Pavir.7KG293600, Pavir.7NG033400, Pavir.7NG064900, Pavir.8KG235000, Pavir.8KG268600, Pavir.8NG195100, Pavir.9KG208800, Pavir.9NG441900, Pavir.9NG786300, Pavir.J316700, Pavir.J567800

Targets with a motif in a conserved element (167):
Pavir.1KG052200, Pavir.1KG055000, Pavir.1KG055100, Pavir.1KG200600, Pavir.1KG265100, Pavir.1KG437800, Pavir.1KG439100, Pavir.1KG487700, Pavir.1KG487800, Pavir.1KG505900, Pavir.1KG535100, Pavir.1NG043200, Pavir.1NG186100, Pavir.1NG201900, Pavir.1NG394700, Pavir.1NG396000, Pavir.1NG398200, Pavir.1NG463600, Pavir.1NG463700, Pavir.2KG147400, Pavir.2KG237600, Pavir.2KG300500, Pavir.2KG360800, Pavir.2KG381800, Pavir.2KG420100,
Pavir.2KG456300, Pavir.2KG499800, Pavir.2KG534800, Pavir.2NG128400, Pavir.2NG199400, Pavir.2NG199500, Pavir.2NG200800, Pavir.2NG221100, Pavir.2NG234300, Pavir.2NG251200, Pavir.2NG391700, Pavir.2NG391800, Pavir.2NG406000, Pavir.2NG550100, Pavir.2NG595800, Pavir.2NG647200, Pavir.3KG254200, Pavir.3KG298100, Pavir.3KG300800, Pavir.3KG305600, Pavir.3KG323700, Pavir.3KG336700, Pavir.3NG015900, Pavir.3NG120100, Pavir.3NG226500,
Pavir.3NG226600, Pavir.3NG286700, Pavir.4KG068700, Pavir.4KG150000, Pavir.4KG173600, Pavir.4KG262900, Pavir.4KG300500, Pavir.4KG372900, Pavir.4NG011400, Pavir.4NG137500, Pavir.4NG217400, Pavir.5KG028600, Pavir.5KG051500, Pavir.5KG134100, Pavir.5KG314800, Pavir.5KG432800, Pavir.5KG470100, Pavir.5KG498800, Pavir.5KG537400, Pavir.5KG538400, Pavir.5KG653900, Pavir.5KG724600, Pavir.5NG059400, Pavir.5NG075200, Pavir.5NG077900,
Pavir.5NG086200, Pavir.5NG106300, Pavir.5NG315500, Pavir.5NG397000, Pavir.5NG465100, Pavir.5NG493300, Pavir.5NG495200, Pavir.5NG623800, Pavir.5NG623900, Pavir.5NG645400, Pavir.6KG133000, Pavir.6KG133100, Pavir.6KG133600, Pavir.6KG175500, Pavir.6KG232800, Pavir.6KG268000, Pavir.6KG347300, Pavir.6NG136500, Pavir.6NG230800, Pavir.6NG283700, Pavir.6NG314100, Pavir.6NG314200, Pavir.6NG319800, Pavir.6NG339200, Pavir.7KG046900,
Pavir.7KG124300, Pavir.7KG146500, Pavir.7KG162200, Pavir.7KG288300, Pavir.7KG358000, Pavir.7KG431000, Pavir.7NG113900, Pavir.7NG176500, Pavir.7NG237200, Pavir.7NG274000, Pavir.7NG274100, Pavir.7NG277800, Pavir.7NG413800, Pavir.7NG417400, Pavir.7NG439700, Pavir.8KG033300, Pavir.8KG076000, Pavir.8KG087500, Pavir.8KG121100, Pavir.8KG146400, Pavir.8KG217700, Pavir.8KG397600, Pavir.8NG069300, Pavir.8NG096000, Pavir.8NG098000,
Pavir.8NG124200, Pavir.8NG222200, Pavir.9KG062800, Pavir.9KG065400, Pavir.9KG068800, Pavir.9KG112500, Pavir.9KG382000, Pavir.9KG382100, Pavir.9KG407000, Pavir.9KG450700, Pavir.9KG451200, Pavir.9KG501200, Pavir.9KG563900, Pavir.9KG588800, Pavir.9KG589700, Pavir.9KG633600, Pavir.9KG634900, Pavir.9NG000600, Pavir.9NG064100, Pavir.9NG084800, Pavir.9NG153500, Pavir.9NG278500, Pavir.9NG278600, Pavir.9NG388600, Pavir.9NG439300,
Pavir.9NG533400, Pavir.9NG655600, Pavir.9NG657200, Pavir.9NG706700, Pavir.9NG747700, Pavir.J074300, Pavir.J087300, Pavir.J239800, Pavir.J401300, Pavir.J456300, Pavir.J490900, Pavir.J542900, Pavir.J554100, Pavir.J597500, Pavir.J755700, Pavir.J755800, Pavir.J756600
